Lysosome - Salvelinus sp. IW2-2015 (Arctic char)
KEGG pathway salp04142
Organism: Salvelinus sp. IW2-2015 (Arctic char) (Eukaryotes > Animals > Fishes > other Teleostei)
The steps and any description are KEGG's general ones. This genome's genes are matched to them by orthology.
Class: Cellular Processes > Transport and catabolism

[Genes]
- 111959250: LOW QUALITY PROTEIN: 1-phosphatidylinositol 3-phosphate 5-kinase-like [K00921; EC 2.7.1.150]
- 111976857: 1-phosphatidylinositol 3-phosphate 5-kinase isoform X1 [K00921; EC 2.7.1.150]
- 111967767: lysosomal acid lipase/cholesteryl ester hydrolase-like [K01052; EC 3.1.1.13]
- lipf (111978081): lysosomal acid lipase/cholesteryl ester hydrolase [K01052; EC 3.1.1.13]
- 111955150: lysosomal thioesterase PPT2-A [K01074; EC 3.1.2.22]
- 111956002: palmitoyl-protein thioesterase 1 [K01074; EC 3.1.2.22]
- 111956089: lysosomal thioesterase PPT2-A [K01074; EC 3.1.2.22]
- 112067799: lysosomal thioesterase PPT2-A-like [K01074; EC 3.1.2.22]
- 112080535: palmitoyl-protein thioesterase 1-like [K01074; EC 3.1.2.22]
- nagpa (111965050): N-acetylglucosamine-1-phosphodiester alpha-N-acetylglucosaminidase [K01125; EC 3.1.4.45]
- 111969099: LOW QUALITY PROTEIN: N-acetylgalactosamine-6-sulfatase [K01132; EC 3.1.6.4]
- arsa (111962556): arylsulfatase A [K01134; EC 3.1.6.8]
- arsb (111963905): arylsulfatase B [K01135; EC 3.1.6.12]
- 111965339: LOW QUALITY PROTEIN: iduronate 2-sulfatase [K01136; EC 3.1.6.13]
- ids (112070437): iduronate 2-sulfatase isoform X1 [K01136; EC 3.1.6.13]
- gnsb (111961849): N-acetylglucosamine-6-sulfatase [K01137; EC 3.1.6.14]
- dnase2 (111958815): deoxyribonuclease-2-alpha isoform X1 [K01158; EC 3.1.22.1]
- 111965137: deoxyribonuclease-2-alpha [K01158; EC 3.1.22.1]
- 111954962: sialidase-1 [K01186; EC 3.2.1.18]
- 111955681: sialidase-1 [K01186; EC 3.2.1.18]
- gla (111965884): alpha-galactosidase A isoform X1 [K01189; EC 3.2.1.22]
- 111963499: beta-glucuronidase [K01195; EC 3.2.1.31]
- 111981126: beta-glucuronidase [K01195; EC 3.2.1.31]
- 111951336: hyaluronidase PH-20-like [K01197; EC 3.2.1.35]
- 111960955: hyaluronidase-4-like [K01197; EC 3.2.1.35]
- 111961147: hyaluronidase [K01197; EC 3.2.1.35]
- 111962171: hyaluronidase-5 [K01197; EC 3.2.1.35]
- si:dkey-72l14.3 (111966282): hyaluronidase-1 [K01197; EC 3.2.1.35]
- 111969788: hyaluronidase-2 [K01197; EC 3.2.1.35]
- 111970060: hyaluronidase-2 [K01197; EC 3.2.1.35]
- hyal1 (111970072): hyaluronidase-1 [K01197; EC 3.2.1.35]
- 111970414: hyaluronidase-2 [K01197; EC 3.2.1.35]
- 111971650: hyaluronidase-4 [K01197; EC 3.2.1.35]
- 111972336: hyaluronidase-5-like [K01197; EC 3.2.1.35]
- hyal3 (111977004): hyaluronidase-3-like isoform X1 [K01197; EC 3.2.1.35]
- hyal2 (112070371): hyaluronidase-2 [K01197; EC 3.2.1.35]
- 112071942: LOW QUALITY PROTEIN: glucosylceramidase-like [K01201; EC 3.2.1.45]
- 112080163: glucosylceramidase-like [K01201; EC 3.2.1.45]
- galcb (111968475): galactocerebrosidase isoform X1 [K01202; EC 3.2.1.46]
- 111954345: alpha-N-acetylgalactosaminidase [K01204; EC 3.2.1.49]
- 111965311: alpha-N-acetylgalactosaminidase [K01204; EC 3.2.1.49]
- naglu (111978105): alpha-N-acetylglucosaminidase [K01205; EC 3.2.1.50]
- 111963557: plasma alpha-L-fucosidase-like [K01206; EC 3.2.1.51]
- 111968432: plasma alpha-L-fucosidase-like [K01206; EC 3.2.1.51]
- fuca1 (112072567): tissue alpha-L-fucosidase [K01206; EC 3.2.1.51]
- 112076000: tissue alpha-L-fucosidase-like [K01206; EC 3.2.1.51]
- idua (111957624): LOW QUALITY PROTEIN: alpha-L-iduronidase [K01217; EC 3.2.1.76]
- tpp1 (112068299): tripeptidyl-peptidase 1 [K01279; EC 3.4.14.9]
- ctsba (111963581): cathepsin B [K01363; EC 3.4.22.1]
- 111968422: cathepsin B [K01363; EC 3.4.22.1]
- ctsbb (111972682): cathepsin B [K01363; EC 3.4.22.1]
- 111961310: cathepsin L1-like [K01365; EC 3.4.22.15]
- 111961312: cathepsin L1-like [K01365; EC 3.4.22.15]
- cts12 (111972355): cathepsin L1 [K01365; EC 3.4.22.15]
- ctsla (111981046): cathepsin L1 [K01365; EC 3.4.22.15]
- ctsl.1 (112068079): cathepsin L1-like [K01365; EC 3.4.22.15]
- 112068870: cathepsin L1-like [K01365; EC 3.4.22.15]
- 112068871: cathepsin L1-like [K01365; EC 3.4.22.15]
- 112076178: cathepsin L1-like [K01365; EC 3.4.22.15]
- ctsh (111962429): pro-cathepsin H [K01366; EC 3.4.22.16]
- 111958812: cathepsin S [K01368; EC 3.4.22.27]
- 112081015: cathepsin S-like isoform X1 [K01368; EC 3.4.22.27]
- lgmn (112071076): legumain [K01369; EC 3.4.22.34]
- ctsk (111959001): cathepsin K isoform X2 [K01371; EC 3.4.22.38]
- 111965961: cathepsin F [K01373; EC 3.4.22.41]
- 111967249: cathepsin F isoform X1 [K01373; EC 3.4.22.41]
- ctso (111965834): cathepsin O [K01374; EC 3.4.22.42]
- 111971994: cathepsin D [K01379; EC 3.4.23.5]
- 111980404: cathepsin D [K01379; EC 3.4.23.5]
- napsa (111981447): cathepsin D [K01379; EC 3.4.23.5]
- 112079540: cathepsin D-like [K01379; EC 3.4.23.5]
- aga (111965831): N(4)-(beta-N-acetylglucosaminyl)-L-asparaginase [K01444; EC 3.5.1.26]
- zgc:153169 (111977418): uncharacterized protein LOC111977418 isoform X1 [K01444; EC 3.5.1.26]
- sgsh (112078376): LOW QUALITY PROTEIN: N-sulphoglucosamine sulphohydrolase [K01565; EC 3.10.1.1]
- atp6v1h (112072043): V-type proton ATPase subunit H isoform X1 [K02144]
- 111950623: V-type proton ATPase catalytic subunit A [K02145; EC 7.1.2.2]
- 111964291: V-type proton ATPase catalytic subunit A [K02145; EC 7.1.2.2]
- atp6v1ab (111973177): V-type proton ATPase catalytic subunit A [K02145; EC 7.1.2.2]
- 112070190: V-type proton ATPase catalytic subunit A [K02145; EC 7.1.2.2]
- atp6v0d1 (111957104): V-type H+-transporting ATPase subunit d [K02146]
- 111977816: V-type H+-transporting ATPase subunit B [K02147]
- 111977820: V-type H+-transporting ATPase subunit B [K02147]
- 111959056: V-type H+-transporting ATPase subunit C [K02148]
- 111954163: V-type H+-transporting ATPase subunit D [K02149]
- 111972736: V-type H+-transporting ATPase subunit D [K02149]
- 111949357: V-type H+-transporting ATPase subunit E [K02150]
- 111951543: V-type H+-transporting ATPase subunit E [K02150]
- 111962617: V-type H+-transporting ATPase subunit E [K02150]
- 111950899: V-type H+-transporting ATPase subunit F [K02151]
- 111951513: V-type H+-transporting ATPase subunit F [K02151]
- 111961744: V-type H+-transporting ATPase subunit G [K02152]
- atp6v1g1 (111963920): V-type H+-transporting ATPase subunit G [K02152]
- 111950650: V-type proton ATPase subunit e 1 [K02153]
- 111974253: V-type proton ATPase 116 kDa subunit a-like [K02154]
- 111976816: V-type proton ATPase 16 kDa proteolipid subunit [K02155]
- atp6v0ca (111981542): V-type proton ATPase 16 kDa proteolipid subunit [K02155]
- 111956761: V-type proton ATPase 21 kDa proteolipid subunit [K03661]
- lamtor3 (111963388): ragulator complex protein LAMTOR3 [K04370]
- 111968604: ragulator complex protein LAMTOR3 [K04370]
- 111971594: clathrin light chain A [K04644]
- 112068286: clathrin light chain A [K04644]
- cltb (111954872): clathrin light chain B [K04645]
- 112074848: clathrin light chain B [K04645]
- 111949366: clathrin heavy chain [K04646]
- 111950571: clathrin heavy chain [K04646]
- 111957903: clathrin heavy chain [K04646]
- 111974793: clathrin heavy chain [K04646]
- cltca (111981069): clathrin heavy chain [K04646]
- 111955855: mucolipin-1-like [K04992]
- 112069395: mucolipin-1-like [K04992]
- mcoln2 (111962952): LOW QUALITY PROTEIN: mucolipin-2-like [K04993]
- mcoln3b (111975987): mucolipin-3 isoform X1 [K04994]
- mcoln3a (111979435): mucolipin-3 [K04994]
- tlr3 (111971621): toll-like receptor 3 [K05401]
- tlr7 (112068358): toll-like receptor 7 [K05404]
- tlr9 (112075520): toll-like receptor 7 [K05404]
- 111957580: ATP-binding cassette, subfamily A (ABC1), member 2 [K05642]
- abca2 (111975015): ATP-binding cassette, subfamily A (ABC1), member 2 [K05642]
- abca5 (111978229): ATP-binding cassette, subfamily A (ABC1), member 5 [K05648]
- 111952180: group XV phospholipase A2 [K06129; EC 3.1.1.5]
- 111962274: group XV phospholipase A2 [K06129; EC 3.1.1.5]
- 111966701: CD63 antigen [K06497]
- 111976580: CD63 antigen [K06497]
- cd68 (112069212): macrosialin-like [K06501]
- lamp1b (111959671): lysosome-associated membrane glycoprotein 1 [K06528]
- 111965866: lysosome-associated membrane glycoprotein 2 isoform X1 [K06528]
- lamp2 (111967618): lysosome-associated membrane glycoprotein 2 isoform X1 [K06528]
- 111980000: lysosome-associated membrane glycoprotein 1 [K06528]
- 112078666: lysosome-associated membrane glycoprotein 1-like [K06528]
- 111954669: sialomucin core protein 24 isoform X1 [K06546]
- cd164 (112069283): sialomucin core protein 24 isoform X1 [K06546]
- 111972242: lysosome-associated membrane glycoprotein 3-like [K06562]
- 111975756: lysosome-associated membrane glycoprotein 3 isoform X1 [K06562]
- 111954195: LOW QUALITY PROTEIN: cation-independent mannose-6-phosphate receptor-like [K06564]
- igf2r (111972673): cation-independent mannose-6-phosphate receptor isoform X1 [K06564]
- 112068245: LOW QUALITY PROTEIN: serine/threonine-protein kinase mTOR-like [K07203; EC 2.7.11.1]
- rptor (111982470): regulatory-associated protein of mTOR [K07204]
- 112080951: regulatory associated protein of mTOR [K07204]
- 111957488: ras-related protein Rab-7a [K07897; EC 3.6.5.2]
- 111961782: ras-related protein rab7 [K07897; EC 3.6.5.2]
- 111963888: ras-related protein Rab-7a [K07897; EC 3.6.5.2]
- 111966581: ras-related protein rab7 [K07897; EC 3.6.5.2]
- 111969921: ras-related protein Rab-7a isoform X1 [K07897; EC 3.6.5.2]
- 111970110: ras-related protein rab7 isoform X1 [K07897; EC 3.6.5.2]
- 112071683: ras-related protein rab7 [K07897; EC 3.6.5.2]
- 111963458: ADP-ribosylation factor-like protein 8A [K07955]
- slc2a6 (111973828): MFS transporter, SP family, solute carrier family 2 (facilitated glucose transporter), member 6 [K08144]
- gnptab (111949335): N-acetylglucosamine-1-phosphotransferase subunits alpha/beta [K08239; EC 2.7.8.17]
- 111951374: N-acetylglucosamine-1-phosphotransferase subunits alpha/beta [K08239; EC 2.7.8.17]
- mlst8 (111967927): target of rapamycin complex subunit LST8 [K08266]
- stx17 (112074568): syntaxin 17 [K08491]
- snap29 (112080398): synaptosomal-associated protein 29 [K08509]
- 112073952: vesicle-associated membrane protein 7 [K08515]
- 111965338: cathepsin Z [K08568; EC 3.4.18.1]
- 111970224: cathepsin Z isoform X1 [K08568; EC 3.4.18.1]
- tfe3b (111969179): transcription factor E3 isoform X1 [K09105]
- 111969870: transcription factor E3 isoform X1 [K09105]
- 112073801: transcription factor E3-like isoform X1 [K09105]
- 112077755: LOW QUALITY PROTEIN: transcription factor E3-like [K09105]
- 111966604: microphthalmia-associated transcription factor isoform X1 [K09455]
- 111969377: microphthalmia-associated transcription factor isoform X1 [K09455]
- 111969853: microphthalmia-associated transcription factor-like [K09455]
- 111976225: microphthalmia-associated transcription factor-like isoform X1 [K09455]
- gnptg (111978298): N-acetylglucosamine-1-phosphotransferase subunit gamma isoform X1 [K10087]
- 111978599: N-acetylglucosamine-1-phosphotransferase subunit gamma-like isoform X1 [K10087]
- 111958826: cation-dependent mannose-6-phosphate receptor isoform X1 [K10089]
- 111964844: cation-dependent mannose-6-phosphate receptor isoform X1 [K10089]
- tlr8 (111959493): toll-like receptor 8 [K10170]
- 111964486: toll-like receptor 8 [K10170]
- 112068352: toll-like receptor 8 [K10170]
- 112071589: toll-like receptor 8 [K10170]
- si:dkey-192p21.6 (111952083): heparan-alpha-glucosaminide N-acetyltransferase [K10532; EC 2.3.1.78]
- 112077206: heparan-alpha-glucosaminide N-acetyltransferase-like [K10532; EC 2.3.1.78]
- telo2 (111976966): telomere length regulation protein TEL2 homolog isoform X1 [K11137]
- 111980305: AP-1 complex subunit beta-1 isoform X1 [K11825]
- ap2m1b (111949410): AP-2 complex subunit mu-B isoform X1 [K11826]
- slc17a5 (111951868): MFS transporter, ACS family, solute carrier family 17 (sodium-dependent inorganic phosphate cotransporter), member 5 [K12301]
- si:ch1073-513e17.1 (111955990): MFS transporter, ACS family, solute carrier family 17 (sodium-dependent inorganic phosphate cotransporter), member 5 [K12301]
- 112080533: MFS transporter, ACS family, solute carrier family 17 (sodium-dependent inorganic phosphate cotransporter), member 5 [K12301]
- 111957398: ectonucleoside triphosphate diphosphohydrolase 4-like isoform X1 [K12305; EC 3.6.1.6]
- 111974196: ectonucleoside triphosphate diphosphohydrolase 4 isoform X1 [K12305; EC 3.6.1.6]
- glb1 (111971566): beta-galactosidase [K12309; EC 3.2.1.23]
- ctbs (112080521): di-N-acetylchitobiase [K12310; EC 3.2.1.-]
- man2b1 (112078491): LOW QUALITY PROTEIN: lysosomal alpha-mannosidase [K12311; EC 3.2.1.24]
- 112073863: LOW QUALITY PROTEIN: lysosomal alpha-glucosidase-like [K12316; EC 3.2.1.20]
- 111958369: acid ceramidase [K12348; EC 3.5.1.23]
- 111971576: acid ceramidase [K12348; EC 3.5.1.23]
- smpd1 (112071049): sphingomyelin phosphodiesterase [K12350; EC 3.1.4.12]
- 111963149: ceroid-lipofuscinosis neuronal protein 8 [K12360]
- cln8 (111968847): ceroid-lipofuscinosis neuronal protein 8 [K12360]
- 111961814: beta-hexosaminidase subunit beta-like isoform X1 [K12373; EC 3.2.1.52]
- 111963832: beta-hexosaminidase subunit beta isoform X1 [K12373; EC 3.2.1.52]
- 112071529: LOW QUALITY PROTEIN: beta-hexosaminidase subunit alpha-like [K12373; EC 3.2.1.52]
- 111957635: prosaposin-like isoform X1 [K12382]
- 111964115: prosaposin isoform X1 [K12382]
- 112069068: sortilin-like [K12388]
- cln3 (111982012): battenin [K12389]
- cln5 (111959332): ceroid-lipofuscinosis neuronal protein 5 [K12390]
- ap1b1 (111957540): AP-1 complex subunit beta-1 [K12392]
- 111974829: AP-1 complex subunit beta-1 [K12392]
- 112070855: AP-1 complex subunit sigma-1A-like isoform X1 [K12394]
- 111961759: AP-3 complex subunit beta [K12397]
- ap3b2 (111962063): AP-3 complex subunit beta [K12397]
- ap3b1 (111963908): AP-3 complex subunit beta [K12397]
- 111957890: AP-3 complex subunit sigma-1 isoform X1 [K12399]
- ap4e1 (112068463): AP-4 complex subunit epsilon-1 [K12400]
- ap4m1 (111951092): AP-4 complex subunit mu-1 [K12402]
- ap4s1 (111968523): AP-4 complex subunit sigma-1 [K12403]
- 112067732: ADP-ribosylation factor-binding protein GGA3-like [K12404]
- 111969419: lysosomal protective protein [K13289; EC 3.4.16.5]
- ctsa (111970521): lysosomal protective protein [K13289; EC 3.4.16.5]
- 111974269: lysosomal protective protein [K13289; EC 3.4.16.5]
- npc2 (111968721): Niemann-Pick C2 protein [K13443]
- sumf1 (111966187): sulfatase-modifying factor 1 [K13444; EC 1.8.3.7]
- tpcn2 (111974167): two pore calcium channel protein 2 isoform X1 [K14077]
- 111974169: two pore calcium channel protein 2 isoform X1 [K14077]
- 112069668: LOW QUALITY PROTEIN: proton-coupled amino acid transporter 1-like [K14209]
- 111972467: tartrate-resistant acid phosphatase type 5-like [K14379; EC 3.1.3.2]
- 111973011: tartrate-resistant acid phosphatase type 5 [K14379; EC 3.1.3.2]
- acp5a (111978505): tartrate-resistant acid phosphatase type 5 isoform X1 [K14379; EC 3.1.3.2]
- 112069737: tartrate-resistant acid phosphatase type 5-like [K14379; EC 3.1.3.2]
- 111969215: lysosomal acid phosphatase [K14410; EC 3.1.3.2]
- 111974183: LOW QUALITY PROTEIN: lysosomal acid phosphatase-like isoform X1 [K14410; EC 3.1.3.2]
- slc15a4 (111958037): solute carrier family 15 (peptide/histidine transporter), member 3/4 [K14638]
- 111975196: solute carrier family 15 (peptide/histidine transporter), member 3/4 [K14638]
- slc38a9 (111961940): LOW QUALITY PROTEIN: sodium-coupled neutral amino acid transporter 9 [K14995]
- tfeb (111970012): transcription factor EB isoform X1 [K15590]
- 112072130: LOW QUALITY PROTEIN: transcription factor EB-like [K15590]
- 112073326: proline-rich AKT1 substrate 1 [K16184]
- 112077631: proline-rich AKT1 substrate 1 [K16184]
- rraga (111981261): Ras-related GTP-binding protein A/B [K16185]
- 111955329: Ras-related GTP-binding protein C/D [K16186]
- rragca (111958733): Ras-related GTP-binding protein C/D [K16186]
- 111959140: Ras-related GTP-binding protein C/D [K16186]
- rragd (111968467): Ras-related GTP-binding protein C/D [K16186]
- 112070149: ragulator complex protein LAMTOR5 [K16344]
- lamtor5 (112071600): ragulator complex protein LAMTOR5 [K16344]
- 111958163: two pore calcium channel protein 1 [K16896]
- 111974650: two pore calcium channel protein 1 isoform X1 [K16896]
- vps35 (111969256): vacuolar protein sorting-associated protein 35 [K18468]
- ap5b1 (111967386): AP-5 complex subunit beta-1 [K19022]
- ap5m1 (111963308): AP-5 complex subunit mu-1 [K19023]
- spg11 (111962086): spatacsin isoform X1 [K19026]
- litaf (111980512): lipopolysaccharide-induced tumor necrosis factor-alpha factor [K19363]
- 111980544: uncharacterized protein LOC111980544 [K19363]
- 111977094: oxysterol-binding protein-related protein 2 isoform X1 [K20174]
- vps11 (111981027): vacuolar protein sorting-associated protein 11 [K20179]
- 112073502: vacuolar protein sorting-associated protein 18 homolog [K20181]
- vps33a (111957891): vacuolar protein sorting-associated protein 33A [K20182]
- 111974751: vacuolar protein sorting-associated protein 33A [K20182]
- 112077935: biogenesis of lysosome-related organelles complex 1 subunit 1-like [K20185]
- bloc1s5 (111953615): biogenesis of lysosome-related organelles complex 1 subunit 5 [K20187]
- bloc1s6 (111969546): biogenesis of lysosome-related organelles complex 1 subunit 6 [K20188]
- 111955627: dysbindin isoform X1 [K20189]
- 112071321: ragulator complex protein LAMTOR1 [K20397]
- 112077197: ragulator complex protein LAMTOR1 [K20397]
- 111959017: ragulator complex protein LAMTOR2 [K20398]
- 111965117: ragulator complex protein LAMTOR2 [K20398]
- 111950906: ragulator complex protein LAMTOR4 [K20399]
- 111951512: ragulator complex protein LAMTOR4 [K20399]
- 111969876: DEP domain-containing mTOR-interacting protein [K20402]
- tti1 (111976721): TELO2-interacting protein 1 homolog [K20403]
- osbpl5 (111961993): oxysterol-binding protein-related protein 5 [K20464]
- borcs7 (111952069): BLOC-1 related complex subunit 7 [K20821]
- borcs8 (111952528): BLOC-1 related complex subunit 8 [K20822]
- fig4a (112069281): phosphatidylinositol 3,5-bisphosphate 5-phosphatase [K22913; EC 3.1.3.-]
- dmxl1 (111974038): rabconnectin-3a [K24155]
- 112071202: rabconnectin-3b [K24738]
- tmem175 (112076367): TMEM175 potassium channel family protein [K24915]
- lyset (111954232): lysosomal enzyme trafficking factor [K26747]
